Organism: Schrenkiella parvula
Source: MapMan bin assignment (PLAZA 5.0)

Genes assigned to this bin (1):
- Sp3g07180

MapMan bin: Protein modification > phosphorylation > TKL protein kinase superfamily > receptor-like protein kinase (RLCK-II)
Identifier: 18.4.1.33
Parent bin: Protein modification > phosphorylation > TKL protein kinase superfamily
